Protoporphyrin-IX biosynthesis in Cruoricaptor ignavus

Class: Porphyrin-containing compound metabolism. Proteins placed by automatic annotation (unreviewed entries).

Sub-pathway: 5-aminolevulinate from L-glutamyl-tRNA(Glu)
Step 1 of 2: glutamyl-tRNA reductase (EC 1.2.1.70). Genes: hemA (SAMN05443429_101421, A0A1M6AU83)
  (S)-4-amino-5-oxopentanoate + tRNA(Glu) + NADP(+) = L-glutamyl-tRNA(Glu) + NADPH + H(+) [RHEA:12344]
Step 2 of 2: glutamate-1-semialdehyde 2,1-aminomutase (EC 5.4.3.8). Genes: hemL (SAMN05443429_10946, A0A1M6GKL6)
  (S)-4-amino-5-oxopentanoate = 5-aminolevulinate [RHEA:14265]

Sub-pathway: coproporphyrinogen-III from 5-aminolevulinate
Step 1 of 4: porphobilinogen synthase (EC 4.2.1.24). Genes: SAMN05443429_10838 (A0A1M6G385)
  2 5-aminolevulinate = porphobilinogen + 2 H2O + H(+) [RHEA:24064]
Step 4 of 4: uroporphyrinogen decarboxylase (EC 4.1.1.37). Genes: hemE (SAMN05443429_101418, A0A1M6AU44)
  uroporphyrinogen III + 4 H(+) = coproporphyrinogen III + 4 CO2 [RHEA:19865]

Sub-pathway: protoporphyrinogen-IX from coproporphyrinogen-III (AdoMet route)
Step 1 of 1: coproporphyrinogen dehydrogenase (EC 1.3.98.3). Genes: SAMN05443429_102216 (A0A1M6C4J3)
  coproporphyrinogen III + 2 S-adenosyl-L-methionine = protoporphyrinogen IX + 2 5'-deoxyadenosine + 2 L-methionine + 2 CO2 [RHEA:15425]

Sub-pathway: protoporphyrin-IX from protoporphyrinogen-IX
Step 1 of 1. Genes: SAMN05443429_105118 (A0A1M6EII6)
  protoporphyrinogen IX + 3 A = protoporphyrin IX + 3 AH2 [RHEA:62000]
